Pathway: Mycolic acid biosynthesis - Pseudarthrobacter sp. NIBRBAC000502771
KEGG pathway psni00074
Organism: Pseudarthrobacter sp. NIBRBAC000502771 (Prokaryotes > Bacteria > Actinomycetota > Pseudarthrobacter)
Projected from a reference pathway through KEGG orthologs, so not all of it need apply to this organism.
Class: Metabolism > Lipid metabolism

Mycolic acids are alpha-alkyl, beta-hydroxy long-chain fatty acids, which are essential components of the cell walls of mycobacteria and related bacteria such as Nocardia and Rhodococcus. The structures of mycolic acids are composed of a meromycolic chain and an alpha-branch. Functional groups and carbon chain lengths vary depending on the genus, species and strain levels of bacteria. Corynebacteria also synthesize mycolic acids, called corynomycolic acids, which are shorter and less modified than mycobacterial mycolic acids. In mycobacteria, the biosynthetic pathway starts with de novo synthesis and elongation of fatty acids by FAS I and FAS II, respectively. FAS II products undergo further elongation, desaturation and modification to produce meromycolic acids, while carboxylation of very-long-chain acyl-CoA further elongated by FAS I yields carboxyacyl-CoA (alpha-branch). Mycolic beta-ketoester formed by condensation of the activated meromycolic chain and the carboxylated acyl chain, upon reduction, leads to the mature mycolate, TMM (trehalose monomycolate). Mycolyltransferase (Ag85) then catalyzes the transfer of a mycolate from TMM to the cell wall arabinogalactan and to other TMMs to form mAGP and TDM (trehalose dimycolate), respectively.

Reactions
Acetyl-CoA => Malonyl-CoA. ATP + Acetyl-CoA + HCO3- <=> ADP + Orthophosphate + Malonyl-CoA (R00742, EC 6.4.1.2). Catalysed by acetyl-CoA/propionyl-CoA/long-chain acyl-CoA carboxylase, biotin carboxylase, biotin carboxyl carrier protein: NIBR502771_00100, NIBR502771_19205.
Malonyl-CoA + Acyl-carrier protein => Malonyl-[acyl-carrier protein]. Malonyl-CoA + Acyl-carrier protein <=> CoA + Malonyl-[acyl-carrier protein] (R01626, EC 2.3.1.39). Catalysed by [acyl-carrier-protein] S-malonyltransferase: NIBR502771_13325.
Very-long-chain acyl-CoA => Very-long-chain alpha-carboxyacyl-CoA. ATP + Very-long-chain acyl-CoA + HCO3- <=> ADP + Orthophosphate + Very-long-chain alpha-carboxyacyl-CoA (R13256, EC 6.4.1.-). Catalysed by acetyl-CoA/propionyl-CoA/long-chain acyl-CoA carboxylase, biotin carboxylase, biotin carboxyl carrier protein: NIBR502771_00100, NIBR502771_19205; propionyl-CoA/long-chain acyl-CoA carboxylase carboxyl transferase subunit: NIBR502771_19165.
Apo-[acyl-carrier protein] => Acyl-carrier protein. CoA + Apo-[acyl-carrier protein] <=> Adenosine 3',5'-bisphosphate + Acyl-carrier protein (R01625, EC 2.7.8.7). Catalysed by holo-[acyl-carrier protein] synthase: NIBR502771_11160.

Other genes on the map
NIBR502771_09285: acyl carrier protein [K02078]
NIBR502771_13315: acyl carrier protein [K02078]
